Valine, leucine and isoleucine biosynthesis - Haliovirga abyssi
KEGG pathway haby00290
Organism: Haliovirga abyssi (Prokaryotes > Bacteria > Fusobacteriota > Haliovirga)
Genes are placed on KEGG's reference pathway by orthology. The organism may not use every step.
Class: Metabolism > Amino acid metabolism

## Valine/isoleucine biosynthesis, pyruvate => valine / 2-oxobutanoate => isoleucine (module M00019, complete in this genome)
1) Pyruvate => (S)-2-Acetolactate. (S)-2-Acetolactate + CO2 <=> 2 Pyruvate (R00226, EC 2.2.1.6). Catalysed by acetolactate synthase I/II/III large subunit: ilvB (HLVA_01570); acetolactate synthase I/III small subunit: HLVA_01580.
2) (S)-2-Acetolactate <=> 3-Hydroxy-3-methyl-2-oxobutanoic acid (R05071, EC 1.1.1.86). Catalysed by ketol-acid reductoisomerase: ilvC (HLVA_01590).
3) 3-Hydroxy-3-methyl-2-oxobutanoic acid <=> (R)-2,3-Dihydroxy-3-methylbutanoate. (R)-2,3-Dihydroxy-3-methylbutanoate + NADP+ <=> 3-Hydroxy-3-methyl-2-oxobutanoic acid + NADPH + H+ (R04440, EC 1.1.1.86). Catalysed by ketol-acid reductoisomerase: ilvC.
Alternative to steps 2-3: (S)-2-Acetolactate => (R)-2,3-Dihydroxy-3-methylbutanoate. (R)-2,3-Dihydroxy-3-methylbutanoate + NADP+ <=> (S)-2-Acetolactate + NADPH + H+ (R04439, EC 1.1.1.86). Catalysed by ketol-acid reductoisomerase: ilvC.
4) (R)-2,3-Dihydroxy-3-methylbutanoate => 3-Methyl-2-oxobutanoic acid. (R)-2,3-Dihydroxy-3-methylbutanoate <=> 3-Methyl-2-oxobutanoic acid + H2O (R04441, EC 4.2.1.9). Catalysed by dihydroxy-acid dehydratase: ilvD (HLVA_11390).
5) 3-Methyl-2-oxobutanoic acid => L-Valine. L-Valine + 2-Oxoglutarate <=> 3-Methyl-2-oxobutanoic acid + L-Glutamate (R01214, EC 2.6.1.42). Catalysed by branched-chain amino acid aminotransferase: HLVA_18420.
6) New starting compound: 2-Oxobutanoate => (S)-2-Aceto-2-hydroxybutanoate. Pyruvate + 2-Oxobutanoate <=> (S)-2-Aceto-2-hydroxybutanoate + CO2 (R08648, EC 2.2.1.6). Catalysed by acetolactate synthase I/II/III large subunit: ilvB; acetolactate synthase I/III small subunit: HLVA_01580.
7) (S)-2-Aceto-2-hydroxybutanoate <=> (R)-3-Hydroxy-3-methyl-2-oxopentanoate (R05069, EC 1.1.1.86). Catalysed by ketol-acid reductoisomerase: ilvC.
8) (R)-3-Hydroxy-3-methyl-2-oxopentanoate <=> (R)-2,3-Dihydroxy-3-methylpentanoate. (R)-2,3-Dihydroxy-3-methylpentanoate + NADP+ <=> (R)-3-Hydroxy-3-methyl-2-oxopentanoate + NADPH + H+ (R05068, EC 1.1.1.86). Catalysed by ketol-acid reductoisomerase: ilvC.
9) (R)-2,3-Dihydroxy-3-methylpentanoate => (S)-3-Methyl-2-oxopentanoic acid. (R)-2,3-Dihydroxy-3-methylpentanoate <=> (S)-3-Methyl-2-oxopentanoic acid + H2O (R05070, EC 4.2.1.9). Catalysed by dihydroxy-acid dehydratase: ilvD.
10) (S)-3-Methyl-2-oxopentanoic acid => L-Isoleucine. L-Isoleucine + 2-Oxoglutarate <=> (S)-3-Methyl-2-oxopentanoic acid + L-Glutamate (R02199, EC 2.6.1.42). Catalysed by branched-chain amino acid aminotransferase: HLVA_18420.

## Leucine biosynthesis, 2-oxoisovalerate => 2-oxoisocaproate (module M00432, complete in this genome)
1) 3-Methyl-2-oxobutanoic acid + Acetyl-CoA => alpha-Isopropylmalate. alpha-Isopropylmalate + CoA <=> Acetyl-CoA + 3-Methyl-2-oxobutanoic acid + H2O (R01213, EC 2.3.3.13). Catalysed by 2-isopropylmalate synthase: leuA (HLVA_17390), cimA (HLVA_17500).
2) alpha-Isopropylmalate <=> (2R,3S)-3-Isopropylmalate. alpha-Isopropylmalate <=> 2-Isopropylmaleate + H2O (R03968, EC 4.2.1.33). Catalysed by 3-isopropylmalate/(R)-2-methylmalate dehydratase large subunit: HLVA_17310; 3-isopropylmalate/(R)-2-methylmalate dehydratase small subunit: HLVA_17300. Then: (2R,3S)-3-Isopropylmalate <=> 2-Isopropylmaleate + H2O (R04001, EC 4.2.1.33). Catalysed by 3-isopropylmalate/(R)-2-methylmalate dehydratase large subunit: HLVA_17310; 3-isopropylmalate/(R)-2-methylmalate dehydratase small subunit: HLVA_17300.
3) (2R,3S)-3-Isopropylmalate => 4-Methyl-2-oxopentanoate. (2R,3S)-3-Isopropylmalate + NAD+ <=> (2S)-2-Isopropyl-3-oxosuccinate + NADH + H+ (R04426, EC 1.1.1.85). Catalysed by 3-isopropylmalate dehydrogenase: HLVA_01220. Then: 4-Methyl-2-oxopentanoate + CO2 <=> (2S)-2-Isopropyl-3-oxosuccinate (R01652). Non-enzymatic.

## Isoleucine biosynthesis, pyruvate => 2-oxobutanoate (module M00535, partly present)
1) Pyruvate => (R)-2-Methylmalate. Reaction R07399. No gene is listed for this step.
2) (R)-2-Methylmalate => 2-Methylmaleate. (R)-2-Methylmalate <=> 2-Methylmaleate + H2O (R03896, EC 4.2.1.35). Catalysed by 3-isopropylmalate/(R)-2-methylmalate dehydratase large subunit: HLVA_17310; 3-isopropylmalate/(R)-2-methylmalate dehydratase small subunit: HLVA_17300.
3) 2-Methylmaleate => D-erythro-3-Methylmalate. 2-Methylmaleate + H2O <=> D-erythro-3-Methylmalate (R03898, EC 4.2.1.35). Catalysed by 3-isopropylmalate/(R)-2-methylmalate dehydratase large subunit: HLVA_17310; 3-isopropylmalate/(R)-2-methylmalate dehydratase small subunit: HLVA_17300.
4) D-erythro-3-Methylmalate => 2-Oxobutanoate. 2-Oxobutanoate + CO2 + NADH + H+ <=> D-erythro-3-Methylmalate + NAD+ (R00994, EC 1.1.1.85). Catalysed by 3-isopropylmalate dehydrogenase: HLVA_01220.

## Further reactions
L-Leucine <=> 4-Methyl-2-oxopentanoate. L-Leucine + 2-Oxoglutarate <=> 4-Methyl-2-oxopentanoate + L-Glutamate (R01090, EC 2.6.1.42). Catalysed by branched-chain amino acid aminotransferase: HLVA_18420.

## Modules complete in this genome
Valine/isoleucine biosynthesis, pyruvate => valine / 2-oxobutanoate => isoleucine (M00019)
Leucine biosynthesis, 2-oxoisovalerate => 2-oxoisocaproate (M00432)
